A KEGG organism pathway
Organism: Poseidonibacter lekithochrous (Prokaryotes > Bacteria > Campylobacterota > Poseidonibacter)
The steps and any description are KEGG's general ones. This genome's genes are matched to them by orthology.

Reaction sequence 1
1) GTP => Formamidopyrimidine nucleoside triphosphate. GTP + H2O <=> Formamidopyrimidine nucleoside triphosphate (R00428, EC 3.5.4.16). Catalysed by GTP cyclohydrolase IA: folE (ALEK_2735); GTP cyclohydrolase I: ALEK_2874.
2) Formamidopyrimidine nucleoside triphosphate => 2,5-Diaminopyrimidine nucleoside triphosphate. Formamidopyrimidine nucleoside triphosphate + H2O <=> 2,5-Diaminopyrimidine nucleoside triphosphate + Formate (R05046, EC 3.5.4.16). Catalysed by GTP cyclohydrolase IA: folE; GTP cyclohydrolase I: ALEK_2874.
3) 2,5-Diaminopyrimidine nucleoside triphosphate <=> 2,5-Diamino-6-(5'-triphosphoryl-3',4'-trihydroxy-2'-oxopentyl)-amino-4-oxopyrimidine (R05048, EC 3.5.4.16). Catalysed by GTP cyclohydrolase IA: folE; GTP cyclohydrolase I: ALEK_2874.
4) 2,5-Diamino-6-(5'-triphosphoryl-3',4'-trihydroxy-2'-oxopentyl)-amino-4-oxopyrimidine => 7,8-Dihydroneopterin 3'-triphosphate. 7,8-Dihydroneopterin 3'-triphosphate + H2O <=> 2,5-Diamino-6-(5'-triphosphoryl-3',4'-trihydroxy-2'-oxopentyl)-amino-4-oxopyrimidine (R04639, EC 3.5.4.16). Catalysed by GTP cyclohydrolase IA: folE; GTP cyclohydrolase I: ALEK_2874.
5) 7,8-Dihydroneopterin 3'-triphosphate => 6-Carboxy-5,6,7,8-tetrahydropterin. 7,8-Dihydroneopterin 3'-triphosphate + H2O <=> 6-Carboxy-5,6,7,8-tetrahydropterin + Acetaldehyde + Triphosphate (R09959, EC 4.1.2.50). Catalysed by 6-pyruvoyltetrahydropterin/6-carboxytetrahydropterin synthase: queD (ALEK_0451).
6) 6-Carboxy-5,6,7,8-tetrahydropterin => 7-Carboxy-7-carbaguanine. 6-Carboxy-5,6,7,8-tetrahydropterin <=> 7-Carboxy-7-carbaguanine + Ammonia (R10002, EC 4.3.99.3). Catalysed by 7-carboxy-7-deazaguanine synthase: queE (ALEK_0450).
7) 7-Carboxy-7-carbaguanine => 7-Cyano-7-carbaguanine. 2 ATP + Ammonia + 7-Carboxy-7-carbaguanine <=> 2 AMP + 2 Diphosphate + 7-Cyano-7-carbaguanine (R09978, EC 6.3.4.20). Catalysed by 7-cyano-7-deazaguanine synthase: queC (ALEK_0452).
8) 7-Cyano-7-carbaguanine => 7-Aminomethyl-7-carbaguanine. 7-Aminomethyl-7-carbaguanine + 2 NADP+ <=> 7-Cyano-7-carbaguanine + 2 NADPH + 2 H+ (R07605, EC 1.7.1.13). Catalysed by 7-cyano-7-deazaguanine reductase: queF (ALEK_0007).

Reaction sequence 2
1) GTP => (8S)-3',8-Cyclo-7,8-dihydroguanosine 5'-triphosphate. GTP + S-Adenosyl-L-methionine + Reduced acceptor <=> (8S)-3',8-Cyclo-7,8-dihydroguanosine 5'-triphosphate + 5'-Deoxyadenosine + L-Methionine + Acceptor (R09394, EC 4.1.99.22). Catalysed by GTP 3',8-cyclase: moaA (ALEK_0589).
2) (8S)-3',8-Cyclo-7,8-dihydroguanosine 5'-triphosphate => Precursor Z. (8S)-3',8-Cyclo-7,8-dihydroguanosine 5'-triphosphate + H2O <=> Precursor Z + Diphosphate (R11372, EC 4.6.1.17). Catalysed by cyclic pyranopterin monophosphate synthase: moaC (ALEK_3365).
3) Precursor Z => Molybdopterin. Precursor Z + 2 Thiocarboxy-[sulfur-carrier protein] <=> Molybdopterin + 2 Sulfur-carrier protein (R09395, EC 2.8.1.12). Catalysed by molybdopterin synthase catalytic subunit: moaE (ALEK_2940).
4) Molybdopterin => Adenylated molybdopterin. ATP + Molybdopterin <=> Diphosphate + Adenylated molybdopterin (R09726, EC 2.7.7.75). Catalysed by molybdopterin adenylyltransferase: mogA (ALEK_1643).
5) Adenylated molybdopterin => Molybdoenzyme molybdenum cofactor. Adenylated molybdopterin + Molybdate <=> Molybdoenzyme molybdenum cofactor + AMP + H2O (R09735, EC 2.10.1.1). Catalysed by molybdopterin molybdotransferase: moeA1 (ALEK_0453), moeA2 (ALEK_1333), moeA3 (ALEK_1888).

Reaction sequence 3 (genes listed for only part of it)
1) GTP => Formamidopyrimidine nucleoside triphosphate. Reaction R00428 (folE, ALEK_2874), as in step 1 of reaction sequence 1.
2) Formamidopyrimidine nucleoside triphosphate => 2,5-Diaminopyrimidine nucleoside triphosphate. Reaction R05046 (folE, ALEK_2874), as in step 2 of reaction sequence 1.
3) 2,5-Diaminopyrimidine nucleoside triphosphate => 2,5-Diamino-6-(5'-triphosphoryl-3',4'-trihydroxy-2'-oxopentyl)-amino-4-oxopyrimidine. Reaction R05048 (folE, ALEK_2874), as in step 3 of reaction sequence 1.
4) 2,5-Diamino-6-(5'-triphosphoryl-3',4'-trihydroxy-2'-oxopentyl)-amino-4-oxopyrimidine => 7,8-Dihydroneopterin 3'-triphosphate. Reaction R04639 (folE, ALEK_2874), as in step 4 of reaction sequence 1.
5) 7,8-Dihydroneopterin 3'-triphosphate => Dihydroneopterin phosphate. Reaction R04638. No gene is listed for this step.
6) Dihydroneopterin phosphate => 7,8-Dihydroneopterin. Reaction R04621. No gene is listed for this step.
7) 7,8-Dihydroneopterin => 6-(Hydroxymethyl)-7,8-dihydropterin. 7,8-Dihydroneopterin <=> Glycolaldehyde + 6-(Hydroxymethyl)-7,8-dihydropterin (R03504, EC 4.1.2.25). Catalysed by 7,8-dihydroneopterin aldolase/epimerase/oxygenase: folB (ALEK_0424).
8) 6-(Hydroxymethyl)-7,8-dihydropterin => 6-Hydroxymethyl-7,8-dihydropterin diphosphate. ATP + 6-(Hydroxymethyl)-7,8-dihydropterin <=> AMP + 6-Hydroxymethyl-7,8-dihydropterin diphosphate (R03503, EC 2.7.6.3). Catalysed by 2-amino-4-hydroxy-6-hydroxymethyldihydropteridine diphosphokinase: folK (ALEK_0744).
9) From the product of step 7: 6-(Hydroxymethyl)-7,8-dihydropterin => Dihydropteroate. 6-(Hydroxymethyl)-7,8-dihydropterin + 4-Aminobenzoate <=> Dihydropteroate + H2O (R03066, EC 2.5.1.15). Catalysed by dihydropteroate synthase: folP (ALEK_1846).
10) From the product of step 8: 6-Hydroxymethyl-7,8-dihydropterin diphosphate => Dihydropteroate. 6-Hydroxymethyl-7,8-dihydropterin diphosphate + 4-Aminobenzoate <=> Diphosphate + Dihydropteroate (R03067, EC 2.5.1.15). Catalysed by dihydropteroate synthase: folP.
11) Dihydropteroate => Dihydrofolate. ATP + Dihydropteroate + L-Glutamate <=> ADP + Orthophosphate + Dihydrofolate (R02237, EC 6.3.2.12, 6.3.2.17). Catalysed by dihydrofolate synthase / folylpolyglutamate synthase: folC (ALEK_0647).
12) Dihydrofolate <=> Tetrahydrofolate. Tetrahydrofolate + NAD+ <=> Dihydrofolate + NADH + H+ (R00936, EC 1.5.1.3). Catalysed by dihydrofolate reductase: folA (ALEK_3007). Alternatively: Tetrahydrofolate + NADP+ <=> Dihydrofolate + NADPH + H+ (R00939, EC 1.5.1.3). Catalysed by dihydrofolate reductase: folA.

Further reactions
  GTP => 2,5-Diamino-6-(5-phospho-D-ribosylamino)pyrimidin-4(3H)-one. GTP + 4 H2O <=> Formate + 2,5-Diamino-6-(5-phospho-D-ribosylamino)pyrimidin-4(3H)-one + 2 Orthophosphate (R00425, EC 3.5.4.25). Catalysed by GTP cyclohydrolase II: ribA1 (ALEK_1271), ribA2 (ALEK_1810); 3,4-dihydroxy 2-butanone 4-phosphate synthase / GTP cyclohydrolase II: ribAB (ALEK_1825).
  7,8-Dihydroneopterin 3'-triphosphate => 6-Pyruvoyltetrahydropterin. 7,8-Dihydroneopterin 3'-triphosphate <=> 6-Pyruvoyltetrahydropterin + Triphosphate (R04286, EC 4.2.3.12). Catalysed by 6-pyruvoyltetrahydropterin/6-carboxytetrahydropterin synthase: queD.
  7,8-Dihydroneopterin => 7,8-Dihydroxanthopterin. 7,8-Dihydroneopterin + Oxygen <=> 7,8-Dihydroxanthopterin + Formate + Glycolaldehyde (R11037, EC 1.13.11.81). Catalysed by 7,8-dihydroneopterin aldolase/epimerase/oxygenase: folB.
  7,8-Dihydroneopterin <=> 7,8-Dihydromonapterin (R11073, EC 5.1.99.8). Catalysed by 7,8-dihydroneopterin aldolase/epimerase/oxygenase: folB.
  Dihydrofolate <=> Folate. Dihydrofolate + NAD+ <=> Folate + NADH + H+ (R02235, EC 1.5.1.3). Catalysed by dihydrofolate reductase: folA.
  Folate => Tetrahydrofolate. Tetrahydrofolate + 2 NAD+ <=> Folate + 2 NADH + 2 H+ (R00937, EC 1.5.1.3). Catalysed by dihydrofolate reductase: folA.
  Tetrahydrofolate <=> THF-L-glutamate. ATP + Tetrahydrofolate + L-Glutamate <=> ADP + Orthophosphate + THF-L-glutamate (R00942, EC 6.3.2.17). Catalysed by dihydrofolate synthase / folylpolyglutamate synthase: folC.
  Folate => Tetrahydrofolate. Tetrahydrofolate + 2 NADP+ <=> Folate + 2 NADPH + 2 H+ (R00940, EC 1.5.1.3). Catalysed by dihydrofolate reductase: folA.
  Dihydrofolate <=> Folate. Dihydrofolate + NADP+ <=> Folate + NADPH + H+ (R02236, EC 1.5.1.3). Catalysed by dihydrofolate reductase: folA.
  7,8-Dihydrobiopterin => Tetrahydrobiopterin. Tetrahydrobiopterin + NADP+ <=> 7,8-Dihydrobiopterin + NADPH + H+ (R11765, EC 1.5.1.3). Catalysed by dihydrofolate reductase: folA.
  Molybdoenzyme molybdenum cofactor => Guanylyl molybdenum cofactor. Molybdoenzyme molybdenum cofactor + GTP <=> Guanylyl molybdenum cofactor + Diphosphate (R11581, EC 2.7.7.77). Catalysed by molybdenum cofactor guanylyltransferase: mobA (ALEK_0240).
  Chorismate => 4-Amino-4-deoxychorismate. Chorismate + L-Glutamine <=> 4-Amino-4-deoxychorismate + L-Glutamate (R01716, EC 2.6.1.85). Catalysed by para-aminobenzoate synthetase component I: pabB (ALEK_3060).
  4-Amino-4-deoxychorismate => 4-Aminobenzoate. 4-Amino-4-deoxychorismate <=> 4-Aminobenzoate + Pyruvate (R05553, EC 4.1.3.38). Catalysed by 4-amino-4-deoxychorismate lyase: ALEK_3055.
  THF-polyglutamate <=> THF-polyglutamate. ATP + THF-polyglutamate(n) + L-Glutamate <=> ADP + Orthophosphate + THF-polyglutamate(n+1) (R04241, EC 6.3.2.17). Catalysed by dihydrofolate synthase / folylpolyglutamate synthase: folC.

This pathway is Folate biosynthesis - Poseidonibacter lekithochrous.
KEGG pathway alk00790
Class: Metabolism > Metabolism of cofactors and vitamins

Modules complete in this genome
  Molybdenum cofactor biosynthesis, GTP => molybdenum cofactor (M00880)
  PreQ1 biosynthesis, GTP => 7-Aminomethyl-7-deazaguanine (M00988)
